A KEGG organism pathway
Organism: Gulosibacter sediminis (Prokaryotes > Bacteria > Actinomycetota > Gulosibacter)
Derived from the reference map by orthology, which does not show that the pathway is active here.

Reactions
  UDP-glucose <=> UDP-glucuronate. UDP-glucose + H2O + 2 NAD+ <=> UDP-glucuronate + 2 NADH + 2 H+ (R00286, EC 1.1.1.22). Catalysed by UDPglucose 6-dehydrogenase: M3M28_10165.
  D-Glucose 1-phosphate => UDP-glucose. UTP + D-Glucose 1-phosphate <=> Diphosphate + UDP-glucose (R00289, EC 2.7.7.9). Catalysed by UTP--glucose-1-phosphate uridylyltransferase: galU (M3M28_03730).
  L-Xylulose <=> L-Xylulose 1-phosphate. ATP + L-Xylulose <=> ADP + L-Xylulose 1-phosphate (R01902, EC 2.7.1.5). Catalysed by rhamnulokinase: M3M28_11910.
  L-Xylulose <=> L-Lyxose (R01906, EC 5.3.1.-). Catalysed by L-rhamnose isomerase / sugar isomerase: rhaI (M3M28_11920).
  2,5-Dioxopentanoate => 2-Oxoglutarate. 2,5-Dioxopentanoate + NADP+ + H2O <=> 2-Oxoglutarate + NADPH + H+ (R00264, EC 1.2.1.26). Catalysed by 2,5-dioxopentanoate dehydrogenase: M3M28_01705.
  D-Ribulose 5-phosphate <=> D-Xylulose 5-phosphate (R01529, EC 5.1.3.1). Catalysed by ribulose-phosphate 3-epimerase: rpe (M3M28_06755).

This pathway is Pentose and glucuronate interconversions - Gulosibacter sediminis.
KEGG pathway gsd00040
Class: Metabolism > Carbohydrate metabolism
